L-homocysteine biosynthesis in Luteibaculum oceani

Class: Amino-acid biosynthesis. Proteins placed by automatic annotation (unreviewed entries).

Sub-pathway: L-homocysteine from S-adenosyl-L-homocysteine
Step 1 of 1: adenosylhomocysteinase (EC 3.13.2.1). Genes: ahcY (FRX97_06435, A0A5C6V5E8)
  S-adenosyl-L-homocysteine + H2O = L-homocysteine + adenosine [RHEA:21708]
